Clusters of the STRING functional association network
Organism: Brachypodium distachyon

25S rRNA (uridine-N(3))-methyltransferase BMT5-like, and CG-1 domains are highly conserved domains of about 130 amino-acid residues containing a predicted bipartite NLS and named after a partial cDNA clone isolated from parsley encoding a sequence-specific DNA-binding protein PUBMED:8075408. CG-1 domains ...: A0A0Q3PML6, LOC100825189, LOC100821959, A0A2K2CRZ4, LOC100821641, A0A2K2CUB5, I1GUA4_BRADI, I1HF10_BRADI, I1HF31_BRADI, I1IR35_BRADI, I1IWQ2_BRADI
25S rRNA (uridine-N(3))-methyltransferase BMT5-like, and GROWING PLUS-END TRACKING 1/2: A0A0Q3PML6, LOC100821959, A0A2K2CRZ4, A0A2K2CUB5, I1HF31_BRADI
CG-1 domains are highly conserved domains of about 130 amino-acid residues containing a predicted bipartite NLS and named after a partial cDNA clone isolated from parsley encoding a sequence-specific DNA-binding protein PUBMED:8075408. CG-1 domains ..., and Regulation of binding: LOC100825189, LOC100821641, I1GUA4_BRADI, I1HF10_BRADI, I1IWQ2_BRADI
Mostly uncharacterized, incl. Domain of unknown function DUF547, and IQ domain-containing protein IQM: LOC100845065, A0A0Q3FUH5, A0A0Q3FWD2, A0A0Q3FZ44, A0A0Q3GJ83, LOC100844142, A0A0Q3HJU5, A0A0Q3ID71, A0A0Q3IKL5, LOC100836324, LOC100838345, A0A0Q3JZB5, LOC100839806, LOC104582776, A0A0Q3L5N7, LOC100836290, LOC100834217, LOC100825710, LOC104583121, LOC100841747, A0A0Q3SCS7, A0A2K2D7Z7, A0A2K2DH17, A0A2K2DK49, LOC100821164, LOC100822301, I1GKJ6_BRADI, I1GKQ4_BRADI, I1GMM1_BRADI, I1GMW0_BRADI, I1GRL3_BRADI, I1GS01_BRADI, I1GV67_BRADI, I1GW42_BRADI, I1H0C6_BRADI, I1H0U1_BRADI, I1H534_BRADI, I1H720_BRADI, I1H767_BRADI, I1H9B5_BRADI, I1HBM6_BRADI, I1HJD4_BRADI, I1HK43_BRADI, I1HRJ3_BRADI, I1HTS9_BRADI, I1HUY0_BRADI, I1HVY4_BRADI, I1I1P3_BRADI, I1I1R8_BRADI, I1I3J9_BRADI, I1I3W9_BRADI, I1I4T2_BRADI, I1IH26_BRADI, I1IKD5_BRADI, I1IMF2_BRADI, I1IQE0_BRADI, I1IVV5_BRADI, I1IWM4_BRADI, I1J0M1_BRADI
Mostly uncharacterized, incl. Domain of unknown function DUF547, and Protein storage vacuole membrane: LOC100845065, A0A0Q3FWD2, A0A0Q3FZ44, A0A0Q3GJ83, LOC100844142, A0A0Q3HJU5, A0A0Q3IKL5, LOC100836324, LOC100838345, LOC100839806, LOC104582776, A0A0Q3L5N7, LOC100836290, LOC100834217, LOC100825710, LOC104583121, LOC100841747, A0A0Q3SCS7, A0A2K2DH17, A0A2K2DK49, LOC100821164, LOC100822301, I1GKJ6_BRADI, I1GMM1_BRADI, I1GMW0_BRADI, I1GW42_BRADI, I1H0C6_BRADI, I1H0U1_BRADI, I1H720_BRADI, I1H767_BRADI, I1HJD4_BRADI, I1HK43_BRADI, I1HTS9_BRADI, I1HUY0_BRADI, I1HVY4_BRADI, I1I1P3_BRADI, I1I1R8_BRADI, I1I3J9_BRADI, I1I4T2_BRADI, I1IH26_BRADI, I1IKD5_BRADI, I1IMF2_BRADI, I1IQE0_BRADI
Mixed, incl. Domain of unknown function DUF547, and Protein storage vacuole membrane: LOC100845065, A0A0Q3FWD2, A0A0Q3FZ44, A0A0Q3GJ83, LOC100844142, A0A0Q3IKL5, LOC100838345, LOC104582776, A0A0Q3L5N7, LOC100836290, LOC100834217, LOC104583121, A0A0Q3SCS7, A0A2K2DH17, A0A2K2DK49, LOC100821164, LOC100822301, I1GKJ6_BRADI, I1GMM1_BRADI, I1GMW0_BRADI, I1GW42_BRADI, I1H0C6_BRADI, I1H0U1_BRADI, I1H720_BRADI, I1H767_BRADI, I1HJD4_BRADI, I1HK43_BRADI, I1HTS9_BRADI, I1HUY0_BRADI, I1HVY4_BRADI, I1I1P3_BRADI, I1I1R8_BRADI, I1I3J9_BRADI, I1I4T2_BRADI, I1IH26_BRADI, I1IKD5_BRADI, I1IMF2_BRADI
Mixed, incl. Domain of unknown function DUF547, and Plant bZIP transcription factors: LOC100845065, A0A0Q3FWD2, A0A0Q3FZ44, A0A0Q3GJ83, LOC100844142, A0A0Q3IKL5, LOC100838345, LOC104582776, A0A0Q3L5N7, LOC100836290, LOC100834217, LOC104583121, A0A0Q3SCS7, LOC100821164, LOC100822301, I1GKJ6_BRADI, I1GMM1_BRADI, I1GMW0_BRADI, I1GW42_BRADI, I1H0C6_BRADI, I1H0U1_BRADI, I1H720_BRADI, I1H767_BRADI, I1HTS9_BRADI, I1HVY4_BRADI, I1I1P3_BRADI, I1I1R8_BRADI, I1I3J9_BRADI, I1I4T2_BRADI, I1IH26_BRADI, I1IKD5_BRADI, I1IMF2_BRADI
Mixed, incl. Domain of unknown function DUF547, and Plant bZIP transcription factors: LOC100845065, A0A0Q3FZ44, A0A0Q3GJ83, LOC100844142, A0A0Q3IKL5, LOC100838345, LOC104582776, A0A0Q3L5N7, LOC100836290, LOC104583121, A0A0Q3SCS7, LOC100821164, LOC100822301, I1GKJ6_BRADI, I1GMW0_BRADI, I1H0C6_BRADI, I1H0U1_BRADI, I1H767_BRADI, I1HTS9_BRADI, I1HVY4_BRADI, I1I1P3_BRADI, I1I1R8_BRADI, I1I3J9_BRADI, I1I4T2_BRADI, I1IH26_BRADI, I1IKD5_BRADI, I1IMF2_BRADI
Mixed, incl. Domain of unknown function DUF547, and Arginine and glutamate-rich 1: LOC100845065, A0A0Q3GJ83, LOC100844142, LOC104583121, LOC100822301, I1GKJ6_BRADI, I1GMW0_BRADI, I1H0U1_BRADI, I1H767_BRADI, I1HTS9_BRADI, I1I3J9_BRADI, I1I4T2_BRADI, I1IH26_BRADI, I1IKD5_BRADI
Mixed, incl. Protein of unknown function DUF829, TMEM53, and RNA recognition motif. (a.k.a. RRM, RBD, or RNP domain): A0A0Q3GJ83, LOC100844142, LOC104583121, I1IH26_BRADI, I1IKD5_BRADI
Domain of unknown function DUF547, and Phospholipid homeostasis: LOC100845065, LOC100822301, I1GMW0_BRADI, I1HTS9_BRADI, I1I4T2_BRADI
Mixed, incl. Plant bZIP transcription factors, and PTBP1-like, RNA recognition motif 2: A0A0Q3FZ44, A0A0Q3IKL5, LOC100838345, LOC104582776, A0A0Q3L5N7, LOC100836290, A0A0Q3SCS7, LOC100821164, I1H0C6_BRADI, I1HVY4_BRADI, I1I1P3_BRADI, I1I1R8_BRADI, I1IMF2_BRADI
Mixed, incl. PTBP1-like, RNA recognition motif 2, and Domain of unknown function DUF547: A0A0Q3IKL5, A0A0Q3L5N7, A0A0Q3SCS7, I1H0C6_BRADI, I1HVY4_BRADI, I1I1R8_BRADI
Mixed, incl. LSM domain , and AT-hook motif nuclear-localized protein 15-29: A0A0Q3FWD2, LOC100834217, I1GMM1_BRADI, I1GW42_BRADI, I1H720_BRADI
Mixed, incl. IQ domain-containing protein IQM, and Transport and Golgi organisation 2: A0A0Q3FUH5, A0A0Q3ID71, A0A0Q3JZB5, A0A2K2D7Z7, I1GKQ4_BRADI, I1GRL3_BRADI, I1GS01_BRADI, I1GV67_BRADI, I1H534_BRADI, I1H9B5_BRADI, I1HBM6_BRADI, I1HRJ3_BRADI, I1I3W9_BRADI, I1IVV5_BRADI, I1IWM4_BRADI, I1J0M1_BRADI
Mixed, incl. Transport and Golgi organisation 2, and NFD6/NOXY2-like: A0A0Q3FUH5, A0A0Q3ID71, A0A2K2D7Z7, I1GKQ4_BRADI, I1GRL3_BRADI, I1GV67_BRADI, I1HBM6_BRADI, I1HRJ3_BRADI, I1IVV5_BRADI, I1J0M1_BRADI
Mixed, incl. Transport and Golgi organisation 2, and GDSL lipase/esterase-like, plant: A0A0Q3ID71, A0A2K2D7Z7, I1GRL3_BRADI, I1GV67_BRADI, I1HRJ3_BRADI
IQ domain-containing protein IQM, and Plant calmodulin-binding domain: A0A0Q3JZB5, I1GS01_BRADI, I1H534_BRADI, I1H9B5_BRADI, I1IWM4_BRADI
Mixed, incl. Transferase family, and Gamma-glutamylaminecyclotransferase: A0A0Q3ENZ6, LOC100841473, A0A0Q3EYD5, A0A0Q3F997, A0A0Q3GLH1, A0A0Q3GWE5, LOC100833351, LOC100832842, A0A0Q3HVP8, A0A0Q3IC40, A0A0Q3IEB9, LOC100839522, LOC100836346, A0A0Q3KNH5, LOC100832564, A0A0Q3S744, A0A0Q3S7E5, LOC100823342, LOC100834380, I1GKN6_BRADI, I1GT85_BRADI, I1GUH6_BRADI, I1GUI6_BRADI, I1GZ28_BRADI, I1GZJ2_BRADI, I1H574_BRADI, I1H7Q2_BRADI, I1H8N1_BRADI, I1HD42_BRADI, I1HEF2_BRADI, I1HER7_BRADI, I1HM35_BRADI, I1HM82_BRADI, I1HQI8_BRADI, I1HSD2_BRADI, I1HSZ7_BRADI, I1HV86_BRADI, I1HVC4_BRADI, I1I156_BRADI, I1I157_BRADI, I1I158_BRADI, I1I159_BRADI, I1I161_BRADI, I1I3G8_BRADI, I1I3J3_BRADI, I1I6A5_BRADI, I1I8S1_BRADI, I1IM56_BRADI, I1IQH0_BRADI, I1IVH8_BRADI, I1IY18_BRADI, I1J074_BRADI, I1J2D8_BRADI
Mostly uncharacterized, incl. Gamma-glutamylaminecyclotransferase, and Cytochrome b561 and DOMON domain-containing protein: A0A0Q3EYD5, A0A0Q3GWE5, LOC100833351, A0A0Q3HVP8, A0A0Q3IEB9, A0A0Q3S744, A0A0Q3S7E5, LOC100823342, LOC100834380, I1GKN6_BRADI, I1GUH6_BRADI, I1GZ28_BRADI, I1GZJ2_BRADI, I1H574_BRADI, I1H7Q2_BRADI, I1H8N1_BRADI, I1HER7_BRADI, I1HQI8_BRADI, I1HSD2_BRADI, I1HSZ7_BRADI, I1HV86_BRADI, I1I6A5_BRADI, I1I8S1_BRADI, I1IQH0_BRADI, I1IY18_BRADI, I1J074_BRADI, I1J2D8_BRADI
Mixed, incl. Cytochrome b561 and DOMON domain-containing protein, and Plant peroxidase: A0A0Q3GWE5, LOC100833351, A0A0Q3IEB9, A0A0Q3S744, LOC100823342, LOC100834380, I1GUH6_BRADI, I1GZ28_BRADI, I1GZJ2_BRADI, I1H574_BRADI, I1H7Q2_BRADI, I1H8N1_BRADI, I1HER7_BRADI, I1HSD2_BRADI, I1HSZ7_BRADI, I1HV86_BRADI, I1I6A5_BRADI, I1I8S1_BRADI, I1J2D8_BRADI
Mostly uncharacterized, incl. Cytochrome b561 and DOMON domain-containing protein, and CAP domain: A0A0Q3GWE5, LOC100833351, A0A0Q3S744, LOC100823342, I1GUH6_BRADI, I1GZ28_BRADI, I1GZJ2_BRADI, I1H574_BRADI, I1H7Q2_BRADI, I1H8N1_BRADI, I1HSZ7_BRADI
Mixed, incl. Cytochrome b561 and DOMON domain-containing protein, and CAP domain: A0A0Q3GWE5, A0A0Q3S744, I1GUH6_BRADI, I1GZJ2_BRADI, I1H7Q2_BRADI, I1H8N1_BRADI
Gamma-glutamylaminecyclotransferase, and Protein kinase domain: A0A0Q3S7E5, I1GKN6_BRADI, I1IQH0_BRADI, I1IY18_BRADI, I1J074_BRADI
Transferase family: A0A0Q3ENZ6, LOC100841473, A0A0Q3F997, A0A0Q3GLH1, LOC100832842, A0A0Q3IC40, LOC100839522, LOC100836346, A0A0Q3KNH5, LOC100832564, I1GT85_BRADI, I1GUI6_BRADI, I1HD42_BRADI, I1HEF2_BRADI, I1HM35_BRADI, I1HVC4_BRADI, I1I156_BRADI, I1I157_BRADI, I1I158_BRADI, I1I159_BRADI, I1I161_BRADI, I1I3G8_BRADI, I1I3J3_BRADI, I1IM56_BRADI, I1IVH8_BRADI
Transferase family: A0A0Q3ENZ6, LOC100841473, A0A0Q3F997, A0A0Q3GLH1, LOC100832842, A0A0Q3IC40, A0A0Q3KNH5, I1GT85_BRADI, I1GUI6_BRADI, I1HEF2_BRADI, I1HM35_BRADI, I1HVC4_BRADI, I1I157_BRADI, I1I158_BRADI, I1I159_BRADI, I1I161_BRADI, I1I3J3_BRADI, I1IM56_BRADI
Hydroxycinnamoyltransferase activity, and Chalcone isomerase like: LOC100841473, A0A0Q3GLH1, LOC100832842, A0A0Q3IC40, I1GT85_BRADI, I1GUI6_BRADI, I1HVC4_BRADI, I1I157_BRADI, I1I3J3_BRADI, I1IM56_BRADI
Hydroxycinnamoyltransferase activity, and Serine carboxypeptidases, histidine active site: LOC100832842, I1GUI6_BRADI, I1I157_BRADI, I1I3J3_BRADI, I1IM56_BRADI
Transferase family: A0A0Q3ENZ6, A0A0Q3F997, A0A0Q3KNH5, I1HM35_BRADI, I1I158_BRADI, I1I159_BRADI
Regulation of cell development, and Transferase family: LOC100839522, LOC100836346, LOC100832564, I1HD42_BRADI, I1I156_BRADI, I1I3G8_BRADI, I1IVH8_BRADI
Mixed, incl. Cysteine-type deubiquitinase activity, and ZNRF4 /RNF13/RNF167, PA domain: LOC100825696, LOC100828773, A0A0Q3HWP7, LOC100844895, LOC100846465, LOC100836559, A0A0Q3NID7, A0A0Q3P1A1, LOC100836368, LOC100843428, LOC100842365, LOC100831130, LOC100823583, A0A2K2CY89, A0A2K2D2H2, LOC100832053, A0A2K2D2I8, LOC100834021, A0A2K2D8M0, A0A2K2DGI6, A0A2K2DMR9, A0A2K2DVK3, I1GKJ8_BRADI, I1GW18_BRADI, I1H5L1_BRADI, I1H6B2_BRADI, I1H748_BRADI, I1H757_BRADI, I1H937_BRADI, I1HAE8_BRADI, I1HBE2_BRADI, I1HMN5_BRADI, I1HNR8_BRADI, I1HTH4_BRADI, I1HYU8_BRADI, I1HYX4_BRADI, I1I036_BRADI, I1I0A9_BRADI, I1I2F5_BRADI, I1I8F5_BRADI, I1ID89_BRADI, I1IDZ4_BRADI, I1IE00_BRADI, I1IF20_BRADI, I1IGX4_BRADI, I1IPK5_BRADI, I1IR78_BRADI, I1IWJ0_BRADI, I1IX85_BRADI, I1IXP0_BRADI, I1J1Y3_BRADI, I1J370_BRADI, I1J3T4_BRADI
Mixed, incl. OTU-like cysteine protease, and Josephin domain DUBs: LOC100828773, LOC100846465, LOC100836559, A0A0Q3NID7, LOC100836368, LOC100831130, A0A2K2D2H2, LOC100832053, A0A2K2D2I8, A0A2K2D8M0, A0A2K2DGI6, A0A2K2DMR9, I1GKJ8_BRADI, I1GW18_BRADI, I1H5L1_BRADI, I1H6B2_BRADI, I1H748_BRADI, I1H757_BRADI, I1H937_BRADI, I1HMN5_BRADI, I1HTH4_BRADI, I1I036_BRADI, I1I8F5_BRADI, I1ID89_BRADI, I1IDZ4_BRADI, I1IE00_BRADI, I1IF20_BRADI, I1IGX4_BRADI, I1IPK5_BRADI, I1IR78_BRADI, I1IX85_BRADI, I1IXP0_BRADI, I1J1Y3_BRADI, I1J370_BRADI
OTU-like cysteine protease, and Josephin domain DUBs: LOC100846465, LOC100836559, A0A0Q3NID7, LOC100831130, A0A2K2DGI6, I1GKJ8_BRADI, I1GW18_BRADI, I1H5L1_BRADI, I1H748_BRADI, I1H757_BRADI, I1H937_BRADI, I1HMN5_BRADI, I1HTH4_BRADI, I1I036_BRADI, I1ID89_BRADI, I1IDZ4_BRADI, I1IE00_BRADI, I1IF20_BRADI, I1IGX4_BRADI, I1IPK5_BRADI, I1IR78_BRADI, I1IX85_BRADI, I1J1Y3_BRADI, I1J370_BRADI
OTU-like cysteine protease, and Josephin: LOC100846465, LOC100836559, A0A0Q3NID7, LOC100831130, A0A2K2DGI6, I1GKJ8_BRADI, I1GW18_BRADI, I1H748_BRADI, I1H757_BRADI, I1H937_BRADI, I1I036_BRADI, I1IDZ4_BRADI, I1IE00_BRADI, I1IF20_BRADI, I1IGX4_BRADI, I1IX85_BRADI, I1J1Y3_BRADI, I1J370_BRADI
OTU-like cysteine protease, and Josephin: LOC100846465, LOC100831130, A0A2K2DGI6, I1GW18_BRADI, I1H748_BRADI, I1H757_BRADI, I1H937_BRADI, I1IF20_BRADI, I1IGX4_BRADI, I1IX85_BRADI, I1J1Y3_BRADI, I1J370_BRADI
OTU-like cysteine protease: I1GW18_BRADI, I1H748_BRADI, I1H757_BRADI, I1IGX4_BRADI, I1J370_BRADI
Thioredoxin-like 3-1/3-2, and OTU-like cysteine protease: LOC100836559, A0A0Q3NID7, I1I036_BRADI, I1IDZ4_BRADI, I1IE00_BRADI
PRELI-like family, and Peptidase M76 family: I1H5L1_BRADI, I1HMN5_BRADI, I1ID89_BRADI, I1IPK5_BRADI, I1IR78_BRADI
Mixed, incl. Ubiquitin carboxyl-terminal hydrolase, and CBF1-interacting co-repressor CIR, N-terminal domain: LOC100828773, LOC100836368, A0A2K2D2H2, LOC100832053, A0A2K2D2I8, A0A2K2D8M0, A0A2K2DMR9, I1H6B2_BRADI, I1I8F5_BRADI, I1IXP0_BRADI
Ubiquitin carboxyl-terminal hydrolase, and CBF1-interacting co-repressor CIR, N-terminal domain: LOC100828773, A0A2K2D2H2, A0A2K2D2I8, A0A2K2DMR9, I1H6B2_BRADI
